A KEGG organism pathway
Organism: Pectobacterium polaris (Prokaryotes > Bacteria > Enterobacteria > Pectobacterium)
Derived from the reference map by orthology, which does not show that the pathway is active here.
Only part of this genome's gene assignments is listed here.

Reaction sequence 1:
1) Pyruvate + Thiamin diphosphate => 2-(alpha-Hydroxyethyl)thiamine diphosphate. Pyruvate + Thiamin diphosphate <=> 2-(alpha-Hydroxyethyl)thiamine diphosphate + CO2 (R00014, EC 1.2.4.1). Catalysed by pyruvate dehydrogenase E1 component: BJK05_12865.
2) 2-(alpha-Hydroxyethyl)thiamine diphosphate + Enzyme N6-(lipoyl)lysine <=> [Dihydrolipoyllysine-residue acetyltransferase] S-acetyldihydrolipoyllysine + Thiamin diphosphate (R03270, EC 1.2.4.1). Catalysed by pyruvate dehydrogenase E1 component: BJK05_12865.
3) [Dihydrolipoyllysine-residue acetyltransferase] S-acetyldihydrolipoyllysine => Acetyl-CoA + Enzyme N6-(dihydrolipoyl)lysine. Acetyl-CoA + Enzyme N6-(dihydrolipoyl)lysine <=> CoA + [Dihydrolipoyllysine-residue acetyltransferase] S-acetyldihydrolipoyllysine (R02569, EC 2.3.1.12). Catalysed by pyruvate dehydrogenase E2 component (dihydrolipoyllysine-residue acetyltransferase): aceF (BJK05_12860).
Alternative to steps 1-3: Pyruvate => Acetyl-CoA. Pyruvate + CoA + NAD+ <=> Acetyl-CoA + CO2 + NADH + H+ (R00209, EC 1.2.1.104). Catalysed by pyruvate dehydrogenase E1 component: BJK05_12865; dihydrolipoyl dehydrogenase: BJK05_12855; pyruvate dehydrogenase E2 component (dihydrolipoyllysine-residue acetyltransferase): aceF. Alternatively: 2 Reduced ferredoxin + Acetyl-CoA + CO2 + 2 H+ <=> 2 Oxidized ferredoxin + Pyruvate + CoA (R01196, EC 1.2.7.1). Catalysed by pyruvate-ferredoxin/flavodoxin oxidoreductase: BJK05_08625, BJK05_20550. Alternatively: Pyruvate + CoA + Oxidized flavodoxin <=> Acetyl-CoA + CO2 + Reduced flavodoxin (R10866, EC 1.2.8.1). Catalysed by pyruvate-ferredoxin/flavodoxin oxidoreductase: BJK05_08625, BJK05_20550.
4) Enzyme N6-(dihydrolipoyl)lysine <=> Enzyme N6-(lipoyl)lysine. Enzyme N6-(dihydrolipoyl)lysine + NAD+ <=> Enzyme N6-(lipoyl)lysine + NADH + H+ (R07618, EC 1.8.1.4). Catalysed by dihydrolipoyl dehydrogenase: BJK05_12855.

Reaction sequence 2:
1) Octanoyl-[acp] => [Lipoyl-carrier protein E2]-N6-octanoyl-L-lysine. Octanoyl-[acp] + Lipoyl-carrier protein E2 <=> [Lipoyl-carrier protein E2]-N6-octanoyl-L-lysine + Acyl-carrier protein (R12427, EC 2.3.1.181). Catalysed by lipoyl(octanoyl) transferase: BJK05_01050.
2) [Lipoyl-carrier protein E2]-N6-octanoyl-L-lysine => Enzyme N6-(dihydrolipoyl)lysine. [Lipoyl-carrier protein E2]-N6-octanoyl-L-lysine + [Fe-S] cluster scaffold protein carrying a [4Fe-4S]2+ cluster + 2 S-Adenosyl-L-methionine + 2 Reduced [2Fe-2S] ferredoxin + 8 H+ <=> Enzyme N6-(dihydrolipoyl)lysine + [Fe-S] cluster scaffold protein + 2 Hydrogen sulfide + 4 Fe2+ + 2 L-Methionine + 2 5'-Deoxyadenosine + 2 Oxidized [2Fe-2S] ferredoxin (R12423, EC 2.8.1.8). Catalysed by lipoyl synthase: BJK05_01045.
3) From the substrate of step 1: Octanoyl-[acp] => [Glycine cleavage system H]-N6-octanoyl-L-lysine. Octanoyl-[acp] + Glycine cleavage system H <=> [Glycine cleavage system H]-N6-octanoyl-L-lysine + Acyl-carrier protein (R12428, EC 2.3.1.181). Catalysed by lipoyl(octanoyl) transferase: BJK05_01050.
4) [Glycine cleavage system H]-N6-octanoyl-L-lysine => Dihydrolipoylprotein. [Glycine cleavage system H]-N6-octanoyl-L-lysine + [Fe-S] cluster scaffold protein carrying a [4Fe-4S]2+ cluster + 2 S-Adenosyl-L-methionine + 2 Reduced [2Fe-2S] ferredoxin + 8 H+ <=> Dihydrolipoylprotein + [Fe-S] cluster scaffold protein + 2 Hydrogen sulfide + 4 Fe2+ + 2 L-Methionine + 2 5'-Deoxyadenosine + 2 Oxidized [2Fe-2S] ferredoxin (R12424, EC 2.8.1.8). Catalysed by lipoyl synthase: BJK05_01045.

Reaction sequence 3:
1) Glycine + Lipoylprotein <=> [Protein]-S8-aminomethyldihydrolipoyllysine + CO2 (R03425, EC 1.4.4.2). Catalysed by glycine cleavage system P protein (glycine dehydrogenase): BJK05_20165.
2) [Protein]-S8-aminomethyldihydrolipoyllysine + Tetrahydrofolate <=> Dihydrolipoylprotein + 5,10-Methylenetetrahydrofolate + Ammonia (R04125, EC 2.1.2.10). Catalysed by glycine cleavage system T protein (aminomethyltransferase): gcvT (BJK05_20155).
3) Dihydrolipoylprotein <=> Lipoylprotein. Dihydrolipoylprotein + NAD+ <=> Lipoylprotein + NADH + H+ (R03815, EC 1.8.1.4). Catalysed by dihydrolipoyl dehydrogenase: BJK05_12855.
4) From the substrate of step 2: Glycine + Tetrahydrofolate => Ammonia + 5,10-Methylenetetrahydrofolate. Glycine + Tetrahydrofolate + NAD+ <=> 5,10-Methylenetetrahydrofolate + Ammonia + CO2 + NADH + H+ (R01221, EC 1.4.1.27). Catalysed by glycine cleavage system P protein (glycine dehydrogenase): BJK05_20165; dihydrolipoyl dehydrogenase: BJK05_12855; glycine cleavage system T protein (aminomethyltransferase): gcvT; glycine cleavage system H protein: BJK05_20160.

Further reactions:
2-Oxoglutarate + Thiamin diphosphate => 3-Carboxy-1-hydroxypropyl-ThPP. 2-Oxoglutarate + Thiamin diphosphate <=> 3-Carboxy-1-hydroxypropyl-ThPP + CO2 (R00621, EC 1.2.4.2). Catalysed by 2-oxoglutarate dehydrogenase E1 component: BJK05_01390.
3-Carboxy-1-hydroxypropyl-ThPP + Enzyme N6-(lipoyl)lysine <=> [Dihydrolipoyllysine-residue succinyltransferase] S-succinyldihydrolipoyllysine + Thiamin diphosphate (R03316, EC 1.2.4.2). Catalysed by 2-oxoglutarate dehydrogenase E1 component: BJK05_01390.
[Dihydrolipoyllysine-residue succinyltransferase] S-glutaryldihydrolipoyllysine => Enzyme N6-(dihydrolipoyl)lysine + Glutaryl-CoA. Glutaryl-CoA + Enzyme N6-(dihydrolipoyl)lysine <=> CoA + [Dihydrolipoyllysine-residue succinyltransferase] S-glutaryldihydrolipoyllysine (R02571, EC 2.3.1.61). Catalysed by 2-oxoglutarate dehydrogenase E2 component (dihydrolipoamide succinyltransferase): BJK05_01395.
[Dihydrolipoyllysine-residue succinyltransferase] S-succinyldihydrolipoyllysine => Succinyl-CoA + Enzyme N6-(dihydrolipoyl)lysine. Succinyl-CoA + Enzyme N6-(dihydrolipoyl)lysine <=> CoA + [Dihydrolipoyllysine-residue succinyltransferase] S-succinyldihydrolipoyllysine (R02570, EC 2.3.1.61). Catalysed by 2-oxoglutarate dehydrogenase E2 component (dihydrolipoamide succinyltransferase): BJK05_01395.
(R)-Lipoate => Lipoyl-AMP. ATP + (R)-Lipoate <=> Diphosphate + Lipoyl-AMP (R07770, EC 6.3.1.20). Catalysed by lipoate---protein ligase: lplA (BJK05_07635).
Octanoic acid => [Lipoyl-carrier protein E2]-N6-octanoyl-L-lysine. ATP + Octanoic acid + Lipoyl-carrier protein E2 <=> [Lipoyl-carrier protein E2]-N6-octanoyl-L-lysine + AMP + Diphosphate (R12429, EC 6.3.1.20). Catalysed by lipoate---protein ligase: lplA.
(R)-Lipoate => Lipoylprotein. ATP + (R)-Lipoate + Glycine cleavage system H <=> Lipoylprotein + AMP + Diphosphate (R12433, EC 6.3.1.20). Catalysed by lipoate---protein ligase: lplA.
Dihydrolipoate => Dihydrolipoyl-AMP. ATP + Dihydrolipoate <=> Dihydrolipoyl-AMP + Diphosphate (R12434). Catalysed by lipoate---protein ligase: lplA.
(R)-Lipoate => Enzyme N6-(lipoyl)lysine. ATP + (R)-Lipoate + Lipoyl-carrier protein E2 <=> Enzyme N6-(lipoyl)lysine + AMP + Diphosphate (R12449, EC 6.3.1.20). Catalysed by lipoate---protein ligase: lplA.

This pathway is Lipoic acid metabolism - Pectobacterium polaris.
KEGG pathway ppoa00785
Class: Metabolism > Metabolism of cofactors and vitamins

Modules complete in this genome:
Glycine cleavage system (M00621)
Pyruvate oxidation, pyruvate => acetyl-CoA (M00307)
Lipoic acid biosynthesis, plants and bacteria, octanoyl-ACP => dihydrolipoyl-E2/H (M00881)
